Methylglyoxal degradation in Sulfurirhabdus autotrophica

Class: Secondary metabolite metabolism. Proteins placed by automatic annotation (unreviewed entries).

Sub-pathway: (R)-lactate from methylglyoxal
Step 1 of 2: lactoylglutathione lyase (EC 4.4.1.5). Genes: EDC63_11146 (A0A4R3XZX1)
  (R)-S-lactoylglutathione = methylglyoxal + glutathione [RHEA:19069]
Step 2 of 2: hydroxyacylglutathione hydrolase (EC 3.1.2.6). Genes: gloB (EDC63_10517, A0A4R3Y6W0)
  an S-(2-hydroxyacyl)glutathione + H2O = a 2-hydroxy carboxylate + glutathione + H(+) [RHEA:21864]
